UDP-alpha-D-glucuronate biosynthesis in Vibrio ezurae NBRC 102218

Class: Nucleotide-sugar biosynthesis. Proteins placed by automatic annotation (unreviewed entries).

Sub-pathway: UDP-alpha-D-glucuronate from UDP-alpha-D-glucose
Step 1 of 1: UDP-glucose 6-dehydrogenase (EC 1.1.1.22). Genes: ugd (VEZ01S_37_01190, U3CH64)
  UDP-alpha-D-glucose + 2 NAD(+) + H2O = UDP-alpha-D-glucuronate + 2 NADH + 3 H(+) [RHEA:23596]
